DTTP biosynthesis in Amblyomma americanum

Class: Pyrimidine metabolism. Proteins placed by automatic annotation (unreviewed entries).

Member: thymidylate synthase (EC 2.1.1.45). Genes: A0A0C9RUI9
  dUMP + (6R)-5,10-methylene-5,6,7,8-tetrahydrofolate = 7,8-dihydrofolate + dTMP [RHEA:12104]
